One subsystem of AGORA2 Brevibacillus borstelensis AK1, a genome-scale metabolic model of Brevibacillus borstelensis AK1, version 2.01: 10 reactions and 12 genes.

reaction | equation | compartment | EC | gene rule | PMID
Fucokinase | ATP + L-fucose -> ADP + L-Fucose 1-phosphate + H+ | cytosol | 2.7.1.52 | g.31926.CDS.3958 | -
mannose-1-phosphate guanylyltransferase | GTP + H+ + D-Mannose 1-phosphate -> GDP-alpha-D-mannose(2-) + Diphosphate | cytosol | 2.7.7.13 | g.31926.CDS.780 or g.31926.CDS.780 | -
Mannose-1-Phosphate Guanylyltransferase (GDP) | GDP + H+ + D-Mannose 1-phosphate -> GDP-alpha-D-mannose(2-) + phosphate | cytosol | 2.7.7.22 | g.31926.CDS.1597 or g.31926.CDS.1597 | -
Phosphomannomutase | D-Mannose 1-phosphate <-> D-Mannose 6-phosphate | cytosol | 5.4.2.8 | g.31926.CDS.1352 or g.31926.CDS.780 | -
Mannose-6-Phosphate Isomerase | D-Mannose 6-phosphate <-> D-Fructose 6-phosphate | cytosol | 5.3.1.8 | g.31926.CDS.3269 | -
UTP:D-Fructose-6-Phosphate 1-Phosphotransferase | D-Fructose 6-phosphate + UTP -> D-Fructose 1,6-bisphosphate + H+ + UDP | cytosol | - | g.31926.CDS.994 or g.31926.CDS.1450 | -
xylose isomerase | D-glucose <-> D-Fructose | cytosol | 5.3.1.5 | g.31926.CDS.4146 or g.31926.CDS.4242 | -
Ketohexokinase | ATP + D-Fructose -> ADP + D-Fructose 1-phosphate + H+ | cytosol | 2.7.1.3 | g.31926.CDS.1986 | -
D-Fructose 1-Phosphate D-Glyceraldehyde-3-Phosphate-Lyase | D-Fructose 1-phosphate <-> Dihydroxyacetone phosphate + D-Glyceraldehyde | cytosol | 4.1.2.13 | g.31926.CDS.2678 | -
Triokinase | ATP + D-Glyceraldehyde -> ADP + Glyceraldehyde 3-phosphate + H+ | cytosol | 2.7.1.28 | g.31926.CDS.3578 | -

Genes: g.31926.CDS.2678, g.31926.CDS.3958, g.31926.CDS.1986, g.31926.CDS.780, g.31926.CDS.1597, g.31926.CDS.3269, g.31926.CDS.1352, g.31926.CDS.3578, g.31926.CDS.4146, g.31926.CDS.4242, g.31926.CDS.994, g.31926.CDS.1450

Subsystem: Fructose and mannose metabolism